One subsystem of AGORA2 Roseburia intestinalis ERR2230070, a genome-scale metabolic model of Roseburia intestinalis ERR2230070, version 2.01: 8 reactions and 12 genes.

1. Alanine glyoxylate aminotransferase (irreversible), EC 2.6.1.44
   L-alanine + glyoxylate → Glycine + Pyruvate  (cytosol)
   Genes: unknown gene and ERR2230070.contigs.RAST.CDS.1505
   MetaNetX MNXR574

2. Alanine Racemase, EC 5.1.1.1
   L-alanine ⇌ D-alanine  (cytosol)
   Genes: ERR2230070.contigs.RAST.CDS.1767 or ERR2230070.contigs.RAST.CDS.3263
   Rhea 20252; KEGG R00401; MetaNetX MNXR95693

3. D-alanine--D-alanine ligase (EC 6.3.2.4)
   2 D-alanine + ATP → ADP + D-Alanyl-D-alanine + proton + hydrogenphosphate  (cytosol)
   MetaNetX MNXR614

4. Argininosuccinate Synthase, EC 6.3.4.5
   L-aspartate + ATP + L-citrulline → AMP + N(omega)-(L-Arginino)succinate + proton + Diphosphate  (cytosol)
   Genes: ERR2230070.contigs.RAST.CDS.4088
   Rhea 10935; KEGG R01954; MetaNetX MNXR95949

5. Argininosuccinate Lyase, EC 4.3.2.1
   N(omega)-(L-Arginino)succinate ⇌ L-arginine + Fumarate  (cytosol)
   Genes: ERR2230070.contigs.RAST.CDS.1106
   Rhea 24023; KEGG R01086; MetaNetX MNXR95948

6. Asparagine Synthase (Glutamine-Hydrolysing), EC 6.3.5.4
   L-aspartate + ATP + L-glutamine + Water → AMP + L-asparagine + L-glutamate + proton + Diphosphate  (cytosol)
   Genes: ERR2230070.contigs.RAST.CDS.4105 or ERR2230070.contigs.RAST.CDS.2783
   Rhea 12231; KEGG R00578; MetaNetX MNXR96059

7. Aspartate Transaminase, EC 2.6.1.1
   2-Oxoglutarate + L-aspartate ⇌ L-glutamate + Oxaloacetate  (cytosol)
   Genes: ERR2230070.contigs.RAST.CDS.1918 or ERR2230070.contigs.RAST.CDS.2339 or ERR2230070.contigs.RAST.CDS.554 or ERR2230070.contigs.RAST.CDS.3802
   Rhea 21827; KEGG R00355; MetaNetX MNXR96079

8. asparagine synthetase, EC 6.3.1.1
   L-aspartate + ATP + Ammonium → AMP + L-asparagine + proton + Diphosphate  (cytosol)
   Genes: ERR2230070.contigs.RAST.CDS.1789
   MetaNetX MNXR81756

Genes: ERR2230070.contigs.RAST.CDS.1505, ERR2230070.contigs.RAST.CDS.1767, ERR2230070.contigs.RAST.CDS.3263, ERR2230070.contigs.RAST.CDS.1106, ERR2230070.contigs.RAST.CDS.4088, ERR2230070.contigs.RAST.CDS.4105, ERR2230070.contigs.RAST.CDS.2783, ERR2230070.contigs.RAST.CDS.1789, ERR2230070.contigs.RAST.CDS.1918, ERR2230070.contigs.RAST.CDS.2339, ERR2230070.contigs.RAST.CDS.554, ERR2230070.contigs.RAST.CDS.3802

Subsystem: Alanine and aspartate metabolism